# Biosynthesis of various plant secondary metabolites - Paramuribaculum intestinale
KEGG pathway pii00999
Organism: Paramuribaculum intestinale (Prokaryotes > Bacteria > Bacteroidota > Paramuribaculum)
Projected from a reference pathway through KEGG orthologs, so not all of it need apply to this organism.
Only part of this genome's gene assignments is listed here.
Class: Metabolism > Biosynthesis of other secondary metabolites

[Reactions]
L-Methionine => S-Adenosyl-L-methionine. Orthophosphate + Diphosphate + S-Adenosyl-L-methionine <=> ATP + L-Methionine + H2O (R00177, EC 2.5.1.6). Catalysed by S-adenosylmethionine synthetase: metK (NF347_09570).
cis-beta-D-Glucosyl-2-hydroxycinnamate => cis-2-Hydroxycinnamate. cis-beta-D-Glucosyl-2-hydroxycinnamate + H2O <=> cis-2-Hydroxycinnamate + D-Glucose (R04998, EC 3.2.1.21). Catalysed by beta-glucosidase: NF347_09025.
